L-threonine biosynthesis in Chryseobacterium taeanense

Class: Amino-acid biosynthesis. Proteins placed by automatic annotation (unreviewed entries).

Sub-pathway: L-threonine from L-aspartate
Step 1 of 5: aspartate kinase (EC 2.7.2.4). Genes: SAMN05421846_11026 (A0A1G8LS58)
  L-aspartate + ATP = 4-phospho-L-aspartate + ADP [RHEA:23776]
Step 1 of 5: aspartate kinase (EC 2.7.2.4); homoserine dehydrogenase (EC 1.1.1.3). Genes: SAMN05421846_101364 (A0A1G8DZ03)
  L-aspartate + ATP = 4-phospho-L-aspartate + ADP [RHEA:23776]
  L-homoserine + NAD(+) = L-aspartate 4-semialdehyde + NADH + H(+) [RHEA:15757]
  L-homoserine + NADP(+) = L-aspartate 4-semialdehyde + NADPH + H(+) [RHEA:15761]
Step 2 of 5: aspartate-semialdehyde dehydrogenase (EC 1.2.1.11). Genes: asd (SAMN05421846_1089, A0A1G8KQ08)
  L-aspartate 4-semialdehyde + phosphate + NADP(+) = 4-phospho-L-aspartate + NADPH + H(+) [RHEA:24284]
Step 3 of 5: homoserine dehydrogenase (EC 1.1.1.3). Genes: SAMN05421846_103115 (A0A1G8GUI5)
  L-homoserine + NAD(+) = L-aspartate 4-semialdehyde + NADH + H(+) [RHEA:15757]
  L-homoserine + NADP(+) = L-aspartate 4-semialdehyde + NADPH + H(+) [RHEA:15761]
Step 4 of 5: homoserine kinase (EC 2.7.1.39). Genes: thrB (SAMN05421846_101363, A0A1G8DYL5)
  L-homoserine + ATP = O-phospho-L-homoserine + ADP + H(+) [RHEA:13985]
